Organism: Beggiatoa alba B18LD. Proteins placed by automatic annotation (unreviewed entries).

Sub-pathway: 7,8-dihydroneopterin triphosphate from GTP
Step 1 of 1: GTP cyclohydrolase I (EC 3.5.4.16). Genes: folE2 (BegalDRAFT_1619, I3CFV5), folE (BegalDRAFT_2256, I3CHL7)
  GTP + H2O = 7,8-dihydroneopterin 3'-triphosphate + formate + H(+) [RHEA:17473]

Pathway: 7,8-dihydroneopterin triphosphate biosynthesis (cofactor biosynthesis) in Beggiatoa alba B18LD.
